A KEGG organism pathway
Organism: Salvia hispanica (chia) (Eukaryotes > Plants > Eudicots > Mint family)
Derived from the reference map by orthology, which does not show that the pathway is active here.

## Reaction sequence 1
Step 1: beta-D-Glucose 6-phosphate => D-Glucono-1,5-lactone 6-phosphate. beta-D-Glucose 6-phosphate + NADP+ <=> D-Glucono-1,5-lactone 6-phosphate + NADPH + H+ (R02736, EC 1.1.1.363, 1.1.1.49). Catalysed by glucose-6-phosphate 1-dehydrogenase: 125205638, 125192995, 125195985, 125211100, 125222365, 125215428. Alternatively: beta-D-Glucose 6-phosphate + NAD+ <=> D-Glucono-1,5-lactone 6-phosphate + NADH + H+ (R10907, EC 1.1.1.363). Catalysed by glucose-6-phosphate 1-dehydrogenase: 125205638, 125192995, 125195985, 125211100, 125222365, 125215428.
Step 2: D-Glucono-1,5-lactone 6-phosphate => 6-Phospho-D-gluconate. D-Glucono-1,5-lactone 6-phosphate + H2O <=> 6-Phospho-D-gluconate (R02035, EC 3.1.1.31). Catalysed by 6-phosphogluconolactonase: PGL1 (125208408), 125210598, 125212459.
Step 3: 6-Phospho-D-gluconate => D-Ribulose 5-phosphate. 6-Phospho-D-gluconate + NADP+ <=> D-Ribulose 5-phosphate + CO2 + NADPH + H+ (R01528, EC 1.1.1.44). Catalysed by 6-phosphogluconate dehydrogenase: 125206019, 125209024, 125214151, 125214152. Alternatively: 6-Phospho-D-gluconate + NAD+ <=> D-Ribulose 5-phosphate + CO2 + NADH + H+ (R10221, EC 1.1.1.343). Catalysed by 6-phosphogluconate dehydrogenase: 125206019, 125209024, 125214151, 125214152.
Step 4: D-Ribulose 5-phosphate <=> D-Xylulose 5-phosphate (R01529, EC 5.1.3.1). Catalysed by ribulose-phosphate 3-epimerase: 125216876, 125200891, 125223712.
Step 5: From the product of step 3: D-Ribulose 5-phosphate <=> D-Ribose 5-phosphate. D-Ribose 5-phosphate <=> D-Ribulose 5-phosphate (R01056, EC 5.3.1.6). Catalysed by ribose 5-phosphate isomerase A: 125216374, 125205964, 125207717, EMB3119 (125196638).
Step 6: D-Ribose 5-phosphate + D-Xylulose 5-phosphate <=> Sedoheptulose 7-phosphate + D-Glyceraldehyde 3-phosphate. Sedoheptulose 7-phosphate + D-Glyceraldehyde 3-phosphate <=> D-Ribose 5-phosphate + D-Xylulose 5-phosphate (R01641, EC 2.2.1.1). Catalysed by transketolase: 125219445, 125222444.
Step 7: Sedoheptulose 7-phosphate + D-Glyceraldehyde 3-phosphate <=> D-Erythrose 4-phosphate + D-Fructose 6-phosphate (R08575, EC 2.2.1.2). Catalysed by transaldolase: 125217994, 125208651, 125212595, 125215509.
Step 8: D-Erythrose 4-phosphate + D-Xylulose 5-phosphate <=> D-Fructose 6-phosphate + D-Glyceraldehyde 3-phosphate. D-Fructose 6-phosphate + D-Glyceraldehyde 3-phosphate <=> D-Erythrose 4-phosphate + D-Xylulose 5-phosphate (R01067, EC 2.2.1.1). Catalysed by transketolase: 125219445, 125222444.
Step 9: D-Fructose 6-phosphate <=> alpha-D-Glucose 6-phosphate. alpha-D-Glucose 6-phosphate <=> D-Fructose 6-phosphate (R13199, EC 5.3.1.9). Catalysed by glucose-6-phosphate isomerase: PGI1 (125206813), 125200733, 125223544.
Step 10: alpha-D-Glucose 6-phosphate <=> beta-D-Glucose 6-phosphate (R02739, EC 5.3.1.9). Catalysed by glucose-6-phosphate isomerase: PGI1, 125200733, 125223544.

## Further reactions
- D-Fructose 6-phosphate => D-Fructose 1,6-bisphosphate. ATP + D-Fructose 6-phosphate <=> ADP + D-Fructose 1,6-bisphosphate (R00756, EC 2.7.1.11). Catalysed by 6-phosphofructokinase 1: 125186914, PFK2 (125187786), PFK4 (125208572), 125196685, 125211493, 125202846, PFK6 (125214683), 125215326.
- D-Fructose 1,6-bisphosphate <=> D-Glyceraldehyde 3-phosphate. D-Fructose 1,6-bisphosphate <=> Glycerone phosphate + D-Glyceraldehyde 3-phosphate (R01068, EC 4.1.2.13). Catalysed by fructose-bisphosphate aldolase, class I: 125186428, 125205687, 125217706, 125221716, 125214326, 125214346.
- D-Ribose 5-phosphate <=> 5-Phospho-alpha-D-ribose 1-diphosphate. ATP + D-Ribose 5-phosphate <=> AMP + 5-Phospho-alpha-D-ribose 1-diphosphate (R01049, EC 2.7.6.1). Catalysed by ribose-phosphate pyrophosphokinase: 125192322, 125217787, 125208899, 125201839.
- D-Glyceraldehyde 3-phosphate => 3-Phospho-D-glycerate. D-Glyceraldehyde 3-phosphate + NADP+ + H2O <=> 3-Phospho-D-glycerate + NADPH + H+ (R01058, EC 1.2.1.9). Catalysed by glyceraldehyde-3-phosphate dehydrogenase (NADP+): ALDH11A3 (125191644).
- D-Fructose 6-phosphate <=> D-Fructose 1,6-bisphosphate. Diphosphate + D-Fructose 6-phosphate <=> Orthophosphate + D-Fructose 1,6-bisphosphate (R00764, EC 2.7.1.90). Catalysed by diphosphate-dependent phosphofructokinase: 125218496, 125201532, 125222902.
- D-Fructose 1,6-bisphosphate => D-Fructose 6-phosphate. D-Fructose 1,6-bisphosphate + H2O <=> D-Fructose 6-phosphate + Orthophosphate (R00762, EC 3.1.3.11). Catalysed by fructose-1,6-bisphosphatase I: 125206034, 125217553, 125217783, 125198736, 125199063, 125199615.
- alpha-D-Glucose 6-phosphate <=> beta-D-Fructose 6-phosphate (R02740, EC 5.3.1.9). Catalysed by glucose-6-phosphate isomerase: PGI1, 125200733, 125223544.
- D-Gluconic acid => 6-Phospho-D-gluconate. ATP + D-Gluconic acid <=> ADP + 6-Phospho-D-gluconate (R01737, EC 2.7.1.12). Catalysed by gluconokinase: 125205768.
- D-Ribose <=> D-Ribose 5-phosphate. ATP + D-Ribose <=> ADP + D-Ribose 5-phosphate (R01051, EC 2.7.1.15). Catalysed by ribokinase: 125212717.
- alpha-D-Ribose 1-phosphate <=> D-Ribose 5-phosphate (R01057, EC 5.4.2.2). Catalysed by phosphoglucomutase: 125198012, 125214301, 125214412, 125223420.
- Deoxyribose <=> 2-Deoxy-D-ribose 5-phosphate. 2-Deoxy-D-ribose 5-phosphate + ADP <=> Deoxyribose + ATP (R02750, EC 2.7.1.15). Catalysed by ribokinase: 125212717.

The pathway described above: Pentose phosphate pathway - Salvia hispanica (chia)
KEGG pathway shis00030
Class: Metabolism > Carbohydrate metabolism

The pentose phosphate pathway is a process of glucose turnover that produces NADPH as reducing equivalents and pentoses as essential parts of nucleotides. There are two different phases in the pathway. One is irreversible oxidative phase in which glucose-6P is converted to ribulose-5P by oxidative decarboxylation, and NADPH is generated. The other is reversible non-oxidative phase in which phosphorylated sugars are interconverted to generate xylulose-5P, ribulose-5P, and ribose-5P. Phosphoribosyl pyrophosphate (PRPP) formed from ribose-5P is an activated compound used in the biosynthesis of histidine and purine/pyrimidine nucleotides. This pathway map also shows the Entner-Doudoroff pathway where 6-P-gluconate is dehydrated and then cleaved into pyruvate and glyceraldehyde-3P.

## Modules complete in this genome
- Pentose phosphate pathway (Pentose phosphate cycle) (M00004)
- PRPP biosynthesis, ribose-5P => PRPP (M00005)
- Pentose phosphate pathway, oxidative phase, glucose-6P => ribulose-5P (M00006)
- Pentose phosphate pathway, non-oxidative phase, fructose-6P => ribose-5P (M00007)
